Cofactor and Prosthetic Group Biosynthesis in Mycoplasma haemofelis Ohio2
Subsystem of KBase model GCF_000186985.1, a genome-scale metabolic model of Mycoplasma haemofelis Ohio2. It holds 4 reactions.
The model file names no subsystems; reactions are grouped by the subsystem or pathway that their identifiers have in BiGG, VMH, KEGG or MetaCyc, so a group may be only a fragment of its pathway.

- NADH + H+ + 2-C-methyl-D-erythritol2-4-cyclodiphosphate => H2O + NAD + 1-Hydroxy-2-methyl-2-butenyl 4-diphosphate in the cytosol. 2C-methyl-D-erythritol 2,4 cyclodiphosphate dehydratase, no gene assigned.
- S-Adenosyl-L-methionine + 2-Demethylmenaquinone 8 => S-Adenosyl-homocysteine + H+ + Menaquinone 8 in the cytosol. S-adenosylmethione:2-demethylmenaquinone methyltransferase, no gene assigned.
- ATP + L-Tyrosine + L-Cysteine + 1-deoxy-D-xylulose5-phosphate => H2O + CO2 + PPi + AMP + L-Alanine + 2 H+ + 4-Methyl-5--2-phosphoethyl-thiazole + 4-Hydroxy-benzylalcohol in the cytosol. thiazole phosphate synthesis, no gene assigned.
- 3 Fumarate + ProtoporphyrinogenIX => 3 Succinate + Protoporphyrin in the cytosol. protoporphyrinogen oxidase (anaerobic) (EC 1.3.3.4), no gene assigned.